L-lysine degradation via saccharopine pathway in Sphingomonas horti

Class: Amino-acid degradation. Proteins placed by automatic annotation (unreviewed entries).

Sub-pathway: glutaryl-CoA from L-lysine
Step 6 of 6: dihydrolipoyllysine-residue succinyltransferase (EC 2.3.1.61). Genes: odhB (GON01_12360, A0A6I4J217)
  N(6)-[(R)-dihydrolipoyl]-L-lysyl-[protein] + succinyl-CoA = N(6)-[(R)-S(8)-succinyldihydrolipoyl]-L-lysyl-[protein] + CoA [RHEA:15213]
